2598458.3 (emmamglass/ProbioticsAndWomensHealth): Ubiquinone and other terpenoid-quinone biosynthesis
Organism: Cohnella cholangitidis
18 reactions and 37 genes.
The model file names no subsystems; reactions are grouped by the subsystem or pathway that their identifiers have in BiGG, VMH, KEGG or MetaCyc, so a group may be only a fragment of its pathway.
Gene identifiers with a prefix, such as gfe:Gferi_14615, appear to be sequence matches in KEGG and can belong to other species.

reaction | equation | compartment | EC | gene rule | PMID
rxn33766_c: 4-hydroxy-3-polyprenylbenzoate carboxy-lyase | 2-Polyprenylphenol + CO2 <=> 4-Hydroxy-3-polyprenylbenzoate + H+ | cytosol | 4.1.1.- | gfe:Gferi_14615 or bha:BH3930 or cohn:KCTCHS21_25960 | -
rxn11643_c: Polyisopentenylpyrolinate:4-hydroxybenzoate nonaprenyltransferase | Polyprenyl diphosphate + 4-Hydroxybenzoate <=> PPi + H+ + 4-Hydroxy-3-polyprenylbenzoate | cytosol | 2.5.1.-, 2.5.1.39 | cohn:KCTCHS21_25950 | -
rxn37937_c: Tyrosine Transaminase | L-Tyrosine + 2-Oxoglutarate <=> p-hydroxyphenylpyruvate + L-Glutamate | cytosol | 2.6.1.1, 2.6.1.5, 2.6.1.57 | cohn:KCTCHS21_31500 or blr:BRLA_c019660 or mdv:C5Q96_00430 or cohn:KCTCHS21_26110 or tphg:FUT81_09625 | -
rxn15783_c: R08774 | 2-Polyprenyl-6-methoxy-1,4-benzoquinone + S-Adenosyl-L-methionine <=> 2-Polyprenyl-3-methyl-6-methoxy-1,4-benzoquinone + S-Adenosyl-homocysteine + H+ | cytosol | 2.1.1.201 | gbm:Gbem_1026 or efc:EFAU004_02307 or mim:AKG07_08890 or cohn:KCTCHS21_25940 or shy:SHJG_8678 or mfi:DSM1535_1297 | -
rxn06831_c: S-Adenosyl-L-Methione:Demethylmenaquinone Methyltransferase | 2dmmq7 + S-Adenosyl-L-methionine <=> S-Adenosyl-homocysteine + H+ + mql7 | cytosol | 2.1.1.163 | gbm:Gbem_1026 or efc:EFAU004_02307 or mim:AKG07_08890 or cohn:KCTCHS21_25940 or shy:SHJG_8678 or mfi:DSM1535_1297 | -
rxn16584_c: S-adenosyl-L-methione:demethylmenaquinol methyltransferase | Demethylmenaquinol + S-Adenosyl-L-methionine <=> S-Adenosyl-homocysteine + H+ + Menaquinol | cytosol | 2.1.1.163 | gbm:Gbem_1026 or efc:EFAU004_02307 or mim:AKG07_08890 or cohn:KCTCHS21_25940 or shy:SHJG_8678 or mfi:DSM1535_1297 | -
rxn32357_c: R05614 | 2-Octaprenyl-3-methyl-5-hydroxy-6-methoxy-1,4-benzoquinone + S-Adenosyl-L-methionine <=> Ubiquinone-8 + S-Adenosyl-homocysteine + 3 H+ | cytosol | 2.1.1.64 | hna:Hneap_0237 or ctm:Cabther_A1509 or cohn:KCTCHS21_33260 or sphi:TS85_01210 | -
rxn03395_c: S-Adenosyl-L-Methionine:3-(All-Trans-Octaprenyl)Benzene-1,2-Diol 2-O-Methyltransferase | 2-Octaprenyl-6-hydroxyphenol + S-Adenosyl-L-methionine <=> 2-Octaprenyl-6-methoxyphenol + S-Adenosyl-homocysteine + H+ | cytosol | 2.1.1.222 | hna:Hneap_0237 or ctm:Cabther_A1509 or cohn:KCTCHS21_33260 or sphi:TS85_01210 | -
rxn33220_c: S-Adenosyl-L-Methionine:3-Polyprenylcatechol 1-O-Methyltransferase; | 3-Polyprenylcatechol + S-Adenosyl-L-methionine <=> 2-Polyprenyl-6-methoxyphenol + S-Adenosyl-homocysteine + H+ | cytosol | 2.1.1.-, 2.1.1.222 | hna:Hneap_0237 or ctm:Cabther_A1509 or cohn:KCTCHS21_33260 or sphi:TS85_01210 | -
rxn15785_c: R08781 | 2-Polyprenyl-3-methyl-5-hydroxy-6-methoxy-1,4-benzoquinone + S-Adenosyl-L-methionine <=> S-Adenosyl-homocysteine + Q | cytosol | 2.1.1.114, 2.1.1.64 | hna:Hneap_0237 or ctm:Cabther_A1509 or cohn:KCTCHS21_33260 or sphi:TS85_01210 | -
rxn11156_c: Nadh:Menaquinone Oxidoreductase | mql7 + NADH + H+ <=> Menaquinol + NAD | cytosol | 1.6.5.2 | gmc:GY4MC1_3245 or pbk:Back11_19490 or enc:ECL_02110 or pdo:PSDT_0022 or paej:H70737_13555 or cohn:KCTCHS21_29550 or keb:GXN75_08875 or byi:BYI23_C006310 or dpi:BN4_11775 or dgi:Desgi_2643 or fki:FK004_05220 | -
rxn03397_c | 2-Octaprenyl-6-methoxy-1,4-benzoquinone + S-Adenosyl-L-methionine => 2-Octaprenyl-3-methyl-6-methoxy-1,4-benzoquinone + S-Adenosyl-homocysteine + H+ | cytosol | 2.1.1.201 | gbm:Gbem_1026 or efc:EFAU004_02307 or mim:AKG07_08890 or cohn:KCTCHS21_25940 or shy:SHJG_8678 or mfi:DSM1535_1297 | -
rxn04674_c: rxn04674 | Demethylphylloquinone + S-Adenosyl-L-methionine => Vitamin K1 + S-Adenosyl-homocysteine + H+ | cytosol | 2.1.1.163 | gbm:Gbem_1026 or efc:EFAU004_02307 or mim:AKG07_08890 or cohn:KCTCHS21_25940 or shy:SHJG_8678 or mfi:DSM1535_1297 | -
rxn14263_c: futalosine ribohydrolase | Futalosine + H2O <=> Dehypoxanthine futalosine + HYXN | cytosol | 3.2.2.26 | cohn:KCTCHS21_47820 | -
rxn15754_c: R08588 | Dehypoxanthine futalosine => Cyclic de-hypoxanthine futalosine + 2 H+ | cytosol | 1.21.-.- | tts:Ththe16_1102 or vin:AKJ08_0220 or cohn:KCTCHS21_16170 or cthm:CFE_1273 | -
rxn25492_c: 5-Enolpyruvoyl-6-Hydroxy-2-Succinylcyclohex-3-Ene-1-Carboxylate Pyruvate-Lyase [(1R,6R)-6-Hydroxy-2-Succinylcyclohexa-2,4-Diene-1-Carboxylate-Forming] | 2-Succinyl-5-enolpyruvyl-6-hydroxy-3-cyclohexene-1-carboxylate => SHCHC + Pyruvate | cytosol | 4.2.99.20 | gmc:GY4MC1_0721 | -
rxn00965_c: 4-Hydroxybenzoyl-CoA hydrolase | 4-Hydroxybenzoyl-CoA + H2O => CoA + H+ + 4-Hydroxybenzoate | cytosol | 3.1.2.23 | cell:CBR65_21680 | -
rxn03893_c: All-Trans-Octaprenyl-Diphosphate:4-Hydroxybenzoate 3-Octaprenyltransferase | 4-Hydroxybenzoate + Farnesylfarnesylgeraniol => 3-Octaprenyl-4-hydroxybenzoate + PPi + H+ | cytosol | 2.5.1.-, 2.5.1.39 | cohn:KCTCHS21_25950 | -